Pathway: Retinol metabolism - Camelus dromedarius (Arabian camel)
KEGG pathway cdk00830
Organism: Camelus dromedarius (Arabian camel) (Eukaryotes > Animals > Mammals > Artiodactyla)
Derived from the reference map by orthology, which does not show that the pathway is active here.
Class: Metabolism > Metabolism of cofactors and vitamins

## Reactions
  beta-Carotene => Retinal. beta-Carotene + Oxygen <=> 2 Retinal (R00032, EC 1.13.11.63). Catalysed by beta-carotene 15,15'-dioxygenase: BCO1 (105089436).
  Retinal => Retinoate. Retinal + NAD+ + H2O <=> Retinoate + NADH + H+ (R02123, EC 1.2.1.36). Catalysed by retinal dehydrogenase: 105088595, ALDH1A2 (105088658), ALDH1A3 (105093453), ALDH1A1 (105106124).
  Retinoate => all-trans-Retinoyl-beta-glucuronide. Retinoate + UDP-glucuronate <=> all-trans-Retinoyl-beta-glucuronide + UDP (R02902, EC 2.4.1.17). Catalysed by glucuronosyltransferase: 105090959, 105090960, 105090961, 105101503, 105101504, 105105244, 116158185, 116158189.
  Retinoate => all-trans-18-Hydroxyretinoic acid. Retinoate + [Reduced NADPH---hemoprotein reductase] + Oxygen <=> all-trans-18-Hydroxyretinoic acid + [Oxidized NADPH---hemoprotein reductase] + H2O (R08390, EC 1.14.14.1, 1.14.14.-). Catalysed by cytochrome P450 family 1 subfamily A1: 105087262; cytochrome P450 family 2 subfamily A: 105093359; cytochrome P450 family 2 subfamily B: 105093362, 105093363; cytochrome P450 family 2 subfamily C: 105084249, 105084251, 105084253, 105084254, 105084313; cytochrome P450 family 3 subfamily A: 105099349, 105099350; long-chain fatty acid omega-monooxygenase: 105092933; cytochrome P450 family 26 subfamily A: 105084236; cytochrome P450 family 26 subfamily B: 105101462; cytochrome P450 family 26 subfamily C: 105084365.
  Retinoate => all-trans-5,6-Epoxyretinoic acid. Retinoate + NADPH + H+ + Oxygen <=> all-trans-5,6-Epoxyretinoic acid + NADP+ + H2O (R08391, EC 1.14.14.1). Catalysed by cytochrome P450 family 2 subfamily A: 105093359; cytochrome P450 family 2 subfamily B: 105093362, 105093363; cytochrome P450 family 2 subfamily S1: 105093399; cytochrome P450 family 3 subfamily A: 105099349, 105099350.
  Retinoate => all-trans-4-Hydroxyretinoic acid. Retinoate + [Reduced NADPH---hemoprotein reductase] + Oxygen <=> all-trans-4-Hydroxyretinoic acid + [Oxidized NADPH---hemoprotein reductase] + H2O (R08392, EC 1.14.14.1, 1.14.14.-). Catalysed by cytochrome P450 family 1 subfamily A1: 105087262; cytochrome P450 family 1 subfamily A2: 105087261; cytochrome P450 family 2 subfamily A: 105093359; cytochrome P450 family 2 subfamily B: 105093362, 105093363; cytochrome P450 family 2 subfamily C: 105084249, 105084251, 105084253, 105084254, 105084313; cytochrome P450 family 2 subfamily S1: 105093399; cytochrome P450 family 2 subfamily W1: 105105873; cytochrome P450 family 3 subfamily A: 105099349, 105099350; cytochrome P450 family 26 subfamily A: 105084236; cytochrome P450 family 26 subfamily B: 105101462; cytochrome P450 family 26 subfamily C: 105084365.
  Retinal => Retinoate. Retinal + Oxygen + H2O <=> Retinoate + Hydrogen peroxide (R02125, EC 1.2.3.1). Catalysed by aldehyde oxidase: 105099168, 105099169, 105099170.
  11-cis-Retinal <=> 11-cis-Retinol. 11-cis-Retinol + NAD+ <=> 11-cis-Retinal + NADH + H+ (R03048, EC 1.1.1.315, 1.1.1.-). Catalysed by 11-cis-retinol dehydrogenase / 3alpha-hydroxysteroid dehydrogenase: RDH5 (105086399); retinol dehydrogenase 10: RDH10 (105088553).
  11-cis-Retinol => 11-cis-Retinyl palmitate. Palmitoyl-CoA + 11-cis-Retinol <=> CoA + 11-cis-Retinyl palmitate (R08381, EC 2.3.1.76). Catalysed by diacylglycerol O-acyltransferase 1: DGAT1 (105104999).
  11-cis-Retinol => 11-cis-Retinyl palmitate. Palmitoylphosphatidylcholine + 11-cis-Retinol <=> 11-cis-Retinyl palmitate + 2-Acyl-sn-glycero-3-phosphocholine (R08389, EC 2.3.1.135). Catalysed by phosphatidylcholine-retinol O-acyltransferase: LRAT (105089285).
  11-cis-Retinal <=> 11-cis-Retinol. 11-cis-Retinol + NADP+ <=> 11-cis-Retinal + NADPH + H+ (R08380, EC 1.1.1.-). Catalysed by retinol dehydrogenase 10: RDH10; retinol dehydrogenase 11: RDH11 (105086165).
  9-cis-Retinol <=> 9-cis-Retinal. 9-cis-Retinol + NAD+ <=> 9-cis-Retinal + NADH + H+ (R08382, EC 1.1.1.315). Catalysed by 11-cis-retinol dehydrogenase / 3alpha-hydroxysteroid dehydrogenase: RDH5.
  9-cis-Retinal => 9-cis-Retinoic acid. 9-cis-Retinal + Oxygen + H2O <=> 9-cis-Retinoic acid + Hydrogen peroxide (R08384, EC 1.2.3.1). Catalysed by aldehyde oxidase: 105099168, 105099169, 105099170.
  9-cis-Retinal => 9-cis-Retinoic acid. 9-cis-Retinal + NAD+ + H2O <=> 9-cis-Retinoic acid + NADH + H+ (R08385, EC 1.2.1.36). Catalysed by retinal dehydrogenase: 105088595, ALDH1A2, ALDH1A3, ALDH1A1.
  9-cis-Retinol <=> 9-cis-Retinal. 9-cis-Retinol + NADP+ <=> 9-cis-Retinal + NADPH + H+ (R08383, EC 1.1.1.-). Catalysed by dehydrogenase/reductase SDR family member 4: 105102407; retinol dehydrogenase 11: RDH11; retinol dehydrogenase 12: RDH12 (105086164).
  Retinol <=> Retinal. Retinol + NAD+ <=> Retinal + NADH + H+ (R02124, EC 1.1.1.1, 1.1.1.105). Catalysed by S-(hydroxymethyl)glutathione dehydrogenase / alcohol dehydrogenase: ADH5 (105089539); retinol dehydrogenase / 3alpha-hydroxysteroid dehydrogenase: DHRS9 (105091064); retinol dehydrogenase 16: RDH16 (105098298); 17beta-estradiol 17-dehydrogenase / all-trans-retinol dehydrogenase (NAD+) / 3alpha(17beta)-hydroxysteroid dehydrogenase (NAD+): 105096750; alcohol dehydrogenase 1/7: 105089543; alcohol dehydrogenase 6: ADH6 (105089541); alcohol dehydrogenase 4: ADH4 (105089540); all-trans-retinol dehydrogenase (NAD+): 105097050; dehydrogenase/reductase SDR family member 7C: DHRS7C (105099001).
  Retinol => Retinyl ester. Acyl-CoA + Retinol <=> CoA + Retinyl ester (R02366, EC 2.3.1.76). Catalysed by diacylglycerol O-acyltransferase 1: DGAT1; diacylglycerol O-acyltransferase 2-like protein 4: AWAT2 (105087992).
  Retinyl ester => Retinol. Retinyl palmitate + H2O <=> Retinol + Hexadecanoic acid (R02368, EC 3.1.1.-). Catalysed by patatin-like phospholipase domain-containing protein 4: PNPLA4 (105086566).
  Retinol <=> Retinyl palmitate. Palmitoyl-CoA + Retinol <=> CoA + Retinyl palmitate (R02367, EC 2.3.1.76). Catalysed by diacylglycerol O-acyltransferase 1: DGAT1; diacylglycerol O-acyltransferase 2-like protein 4: AWAT2.
  Retinol => all-trans-13,14-Dihydroretinol. all-trans-13,14-Dihydroretinol + Acceptor <=> Retinol + Reduced acceptor (R07163, EC 1.3.99.23). Catalysed by all-trans-retinol 13,14-reductase: RETSAT (105104148).
  Retinol <=> Retinal. Retinol + NADP+ <=> Retinal + NADPH + H+ (R08379, EC 1.1.1.300, 1.1.1.-). Catalysed by short-chain dehydrogenase/reductase 3: DHRS3 (105107044); dehydrogenase/reductase SDR family member 4: 105102407; retinol dehydrogenase 8: RDH8 (105087651); retinol dehydrogenase 10: RDH10; retinol dehydrogenase 11: RDH11; retinol dehydrogenase 12: RDH12; retinol dehydrogenase 13: RDH13 (105098733).
  Retinol => Retinyl ester. Phosphatidylcholine + Retinol <=> 2-Acyl-sn-glycero-3-phosphocholine + Retinyl ester (R08387, EC 2.3.1.135). Catalysed by phosphatidylcholine-retinol O-acyltransferase: LRAT.
  Retinyl ester => 11-cis-Retinol. Retinyl ester + H2O <=> 11-cis-Retinol + Fatty acid (R08388, EC 3.1.1.64). Catalysed by retinoid isomerohydrolase / lutein isomerase: RPE65 (105096629).
  Retinol => all-trans-3,4-Didehydroretinol. Retinol + 2 Reduced adrenal ferredoxin + 2 H+ + Oxygen <=> all-trans-3,4-Didehydroretinol + 2 Oxidized adrenal ferredoxin + 2 H2O (R11952, EC 1.14.19.53). Catalysed by all-trans-retinol 3,4-desaturase: 105084485.
